Pathway: Cholinergic synapse - Balaenoptera acutorostrata scammoni (minke whale)
KEGG pathway bacu04725
Organism: Balaenoptera acutorostrata scammoni (minke whale) (Eukaryotes > Animals > Mammals > Artiodactyla)
Projected from a reference pathway through KEGG orthologs, so not all of it need apply to this organism.
Class: Organismal Systems > Nervous system

Interactions and regulation (reference wiring, genes placed by orthology)
- Calcium cation activates PRKCA/PRKCB/PRKCG.
- Acetylcholine activates CHRM2, CHRM4, CHRNA7, CHRM1/CHRM3/CHRM5, CHRM5, CHRM3, CHRM1 and CHRNA7 group (CHRNA7, CHRNA4, CHRNB2, CHRNA3, CHRNA6).
- CHRM2 activates GNAI3 group (GNAI3, GNAI2, GNAI1, GNAO1, GNB1, GNB2, GNB3, GNB4, GNB5, GNG2, GNG4, GNG5, GNG7, GNG8, GNG11, GNG12, GNG13, GNGT1, LOC103000822, LOC114237263, LOC114238276).
- GNAI3 group inhibits CACNA1A/CACNA1B.
- CHRM4 activates GNAI3 group.
- CHRM1 activates GNAQ/GNA11.
- GNAQ/GNA11 activates PLCB4 group (PLCB4, PLCB3, PLCB2, PLCB1).
- PLCB4 group activates D-myo-Inositol 1,4,5-trisphosphate and Diacylglycerol.
- Diacylglycerol activates PRKCA/PRKCB/PRKCG.
- D-myo-Inositol 1,4,5-trisphosphate activates ITPR1/ITPR2/ITPR3.
- CHRM3 activates GNAQ/GNA11.
- CHRM5 activates GNAQ/GNA11.
- GNAI3 group activates KCNJ3/KCNJ6 and PIK3CG/PIK3R5/PIK3R6.
- GNAI3 group inhibits ADCY1 group (ADCY1, ADCY2, ADCY3, ADCY4, ADCY5, ADCY6, ADCY7, ADCY8, ADCY9).
- PIK3CG/PIK3R5/PIK3R6 indirectly activates HRAS/KRAS/NRAS.
- HRAS/KRAS/NRAS indirectly activates MAP2K1.
- MAP2K1 activates MAPK1/MAPK3 by phosphorylation.
- MAPK1/MAPK3 activates FOS.
- ADCY1 group activates 3',5'-Cyclic AMP.
- 3',5'-Cyclic AMP activates PRKACA/PRKACB.
- PRKACA/PRKACB activates Sodium cation/Calcium cation.
- PRKACA/PRKACB activates ADCY1 group.
- PRKACA/PRKACB indirectly activates MAPK1/MAPK3.
- Sodium cation/Calcium cation activates CAMK2G group (CAMK2G, CAMK2B, CAMK2D, CAMK2A, CAMK4) and FYN.
- FYN activates PIK3CA group (PIK3CA, PIK3CB, PIK3CD, PIK3R1, PIK3R3, PIK3R2).
- PIK3CA group activates AKT3/AKT2/AKT1 by phosphorylation.
- AKT3/AKT2/AKT1 activates BCL2.
- CAMK2G group indirectly activates MAPK1/MAPK3.
- MAPK1/MAPK3 indirectly activates CREB1 group (CREB1, ATF4, CREB3L2, CREB3, CREB3L4, CREB3L1, CREB3L3, CREB5).
- CHRNA7 group activates JAK2.
- JAK2 activates PIK3CA group.

Genes
- CHAT (103017639): choline O-acetyltransferase [K00623; EC 2.3.1.6]
- PIK3CA (103012691): phosphatidylinositol-4,5-bisphosphate 3-kinase catalytic subunit alpha [K00922; EC 2.7.1.153]
- PIK3CB (103012931): phosphatidylinositol-4,5-bisphosphate 3-kinase catalytic subunit beta [K00922; EC 2.7.1.153]
- PIK3CD (103014043): phosphatidylinositol-4,5-bisphosphate 3-kinase catalytic subunit delta [K00922; EC 2.7.1.153]
- ACHE (103020153): acetylcholinesterase (Cartwright blood group) [K01049; EC 3.1.1.7]
- BCL2 (103015542): BCL2, apoptosis regulator [K02161]
- PIK3R1 (103007464): phosphoinositide-3-kinase regulatory subunit 1 [K02649]
- PIK3R3 (103008077): phosphoinositide-3-kinase regulatory subunit 3 [K02649]
- PIK3R2 (103009307): phosphoinositide-3-kinase regulatory subunit 2 [K02649]
- PRKCA (103004532): protein kinase C alpha [K02677; EC 2.7.11.13]
- HRAS (103006545): HRas proto-oncogene, GTPase [K02833]
- CHRM1 (103019287): cholinergic receptor muscarinic 1 [K04129]
- CHRM2 (103000729): cholinergic receptor muscarinic 2 [K04130]
- CHRM3 (103002061): muscarinic acetylcholine receptor M3-like [K04131]
- CHRM4 (103009712): cholinergic receptor muscarinic 4 [K04132]
- CHRM5 (103004229): cholinergic receptor muscarinic 5 [K04133]
- CACNA1A (103007483): calcium voltage-gated channel subunit alpha1 A [K04344]
- PRKACA (103000011): protein kinase cAMP-activated catalytic subunit alpha [K04345; EC 2.7.11.11]
- PRKACB (103008319): protein kinase cAMP-activated catalytic subunit beta [K04345; EC 2.7.11.11]
- GNG12 (114236417): guanine nucleotide-binding protein G(I)/G(S)/G(O) subunit gamma-12 [K04347]
- MAP2K1 (103017381): mitogen-activated protein kinase kinase 1 [K04368; EC 2.7.12.2]
- MAPK1 (102999619): mitogen-activated protein kinase 1 [K04371; EC 2.7.11.24]
- MAPK3 (103002590): mitogen-activated protein kinase 3 [K04371; EC 2.7.11.24]
- ATF4 (103017770): activating transcription factor 4 [K04374]
- FOS (102997242): Fos proto-oncogene, AP-1 transcription factor subunit [K04379]
- JAK2 (103016904): Janus kinase 2 [K04447; EC 2.7.10.2]
- AKT3 (103002026): AKT serine/threonine kinase 3 [K04456; EC 2.7.11.1]
- AKT2 (103004139): AKT serine/threonine kinase 2 [K04456; EC 2.7.11.1]
- AKT1 (103013147): AKT serine/threonine kinase 1 [K04456; EC 2.7.11.1]
- CAMK2G (102999844): calcium/calmodulin dependent protein kinase II gamma [K04515; EC 2.7.11.17]
- CAMK2B (103003341): calcium/calmodulin dependent protein kinase II beta [K04515; EC 2.7.11.17]
- CAMK2D (103012734): calcium/calmodulin dependent protein kinase II delta [K04515; EC 2.7.11.17]
- CAMK2A (103018247): calcium/calmodulin dependent protein kinase II alpha [K04515; EC 2.7.11.17]
- GNAO1 (103011674): G protein subunit alpha o1 [K04534]
- GNB1 (103006513): G protein subunit beta 1 [K04536]
- GNB2 (103000308): G protein subunit beta 2 [K04537]
- GNB4 (103001811): G protein subunit beta 4 [K04538]
- GNB5 (103000160): G protein subunit beta 5 [K04539]
- GNG4 (103019275): G protein subunit gamma 4 [K04541]
- LOC103000822 (103000822): guanine nucleotide-binding protein G(I)/G(S)/G(O) subunit gamma-5 [K04542]
- GNG5 (103010553): guanine nucleotide-binding protein G(I)/G(S)/G(O) subunit gamma-5 [K04542]
- LOC114237263 (114237263): guanine nucleotide-binding protein G(I)/G(S)/G(O) subunit gamma-5 [K04542]
- LOC114238276 (114238276): guanine nucleotide-binding protein G(I)/G(S)/G(O) subunit gamma-5 [K04542]
- GNG7 (103017244): G protein subunit gamma 7 [K04543]
- GNG8 (102997635): G protein subunit gamma 8 [K04544]
- GNG11 (103007358): G protein subunit gamma 11 [K04546]
- GNG13 (103016707): G protein subunit gamma 13 [K04547]
- GNGT1 (103007657): G protein subunit gamma transducin 1 [K04548]
- GNAI3 (103008589): G protein subunit alpha i3 [K04630]
- GNAI2 (103010531): G protein subunit alpha i2 [K04630]
- GNAI1 (103017385): G protein subunit alpha i1 [K04630]
- GNAQ (103018216): G protein subunit alpha q [K04634]
- GNA11 (103000262): G protein subunit alpha 11 [K04635]
- CHRNA3 (103011137): cholinergic receptor nicotinic alpha 3 subunit [K04805]
- CHRNA4 (103007296): cholinergic receptor nicotinic alpha 4 subunit [K04806]
- CHRNA6 (103008342): cholinergic receptor nicotinic alpha 6 subunit [K04808]
- CHRNA7 (103019913): neuronal acetylcholine receptor subunit alpha-7-like [K04809]
- CHRNB2 (103018933): cholinergic receptor nicotinic beta 2 subunit [K04813]
- CACNA1B (103004988): calcium voltage-gated channel subunit alpha1 B [K04849]
- CACNA1C (103019389): calcium voltage-gated channel subunit alpha1 C [K04850]
- CACNA1D (103001906): calcium voltage-gated channel subunit alpha1 D [K04851]
- CACNA1F (102998540): calcium voltage-gated channel subunit alpha1 F [K04853]
- CACNA1S (103014409): calcium voltage-gated channel subunit alpha1 S [K04857]
- KCNQ1 (103014330): potassium voltage-gated channel subfamily Q member 1 [K04926]
- KCNQ2 (103006989): potassium voltage-gated channel KQT-like subfamily member 2 [K04927]
- KCNQ3 (103012444): potassium voltage-gated channel KQT-like subfamily member 3 [K04928]
- KCNQ4 (102999655): potassium voltage-gated channel KQT-like subfamily member 4 [K04929]
- KCNQ5 (103019517): potassium voltage-gated channel KQT-like subfamily member 5 [K04930]
- ITPR1 (103010644): inositol 1,4,5-trisphosphate receptor type 1 [K04958]
- ITPR2 (103018280): inositol 1,4,5-trisphosphate receptor type 2 [K04959]
- ITPR3 (102999302): inositol 1,4,5-trisphosphate receptor type 3 [K04960]
- KCNJ2 (103014583): potassium voltage-gated channel subfamily J member 2 [K04996]
- KCNJ3 (103017653): potassium voltage-gated channel subfamily J member 3 [K04997]
- KCNJ6 (103014208): potassium voltage-gated channel subfamily J member 6 [K05000]
- KCNJ12 (103019372): potassium inwardly-rectifying channel subfamily J member 12/18 [K05005]
- KCNJ14 (103009072): potassium inwardly-rectifying channel subfamily J member 14 [K05007]
- FYN (103012275): FYN proto-oncogene, Src family tyrosine kinase [K05703; EC 2.7.10.2]
- PLCB4 (102997432): phospholipase C beta 4 [K05858; EC 3.1.4.11]
- PLCB3 (103006361): phospholipase C beta 3 [K05858; EC 3.1.4.11]
- PLCB2 (103007077): phospholipase C beta 2 [K05858; EC 3.1.4.11]
- PLCB1 (103020805): phospholipase C beta 1 [K05858; EC 3.1.4.11]
- CAMK4 (102998672): calcium/calmodulin dependent protein kinase IV [K05869; EC 2.7.11.17]
- CREB1 (103017577): cAMP responsive element binding protein 1 [K05870]
- GNB3 (103008105): G protein subunit beta 3 [K07825]
- GNG2 (103004854): G protein subunit gamma 2 [K07826]
- KRAS (103015457): KRAS proto-oncogene, GTPase [K07827]
- NRAS (103004931): neuroblastoma RAS viral oncogene homolog [K07828]
- ADCY1 (102998650): adenylate cyclase 1 [K08041; EC 4.6.1.1]
- ADCY2 (103020085): adenylate cyclase 2 [K08042; EC 4.6.1.1]
- ADCY3 (103020845): adenylate cyclase 3 [K08043; EC 4.6.1.1]
- ADCY4 (103005549): adenylate cyclase 4 [K08044; EC 4.6.1.1]
- ADCY5 (103006764): adenylate cyclase 5 [K08045; EC 4.6.1.1]
- ADCY6 (103014094): adenylate cyclase 6 [K08046; EC 4.6.1.1]
- ADCY7 (102997912): adenylate cyclase 7 [K08047; EC 4.6.1.1]
- ADCY8 (103019172): adenylate cyclase 8 [K08048; EC 4.6.1.1]
- ADCY9 (103016058): adenylate cyclase 9 [K08049; EC 4.6.1.1]
- CREB5 (103009193): cAMP responsive element binding protein 5 [K09047]
- CREB3L2 (102999898): cAMP responsive element binding protein 3 like 2 [K09048]
- CREB3 (103001736): cAMP responsive element binding protein 3 [K09048]
- CREB3L4 (103003868): cAMP responsive element binding protein 3 like 4 [K09048]
- CREB3L1 (103007680): cAMP responsive element binding protein 3 like 1 [K09048]
- CREB3L3 (103018056): cAMP responsive element binding protein 3 like 3 [K09048]
- SLC5A7 (103001863): solute carrier family 5 member 7 [K14387]
- SLC18A3 (103017928): solute carrier family 18 member A3 [K14636]
- PRKCB (103012542): protein kinase C beta [K19662; EC 2.7.11.13]
- PRKCG (103017540): protein kinase C gamma [K19663; EC 2.7.11.13]
- PIK3CG (103004888): phosphatidylinositol-4,5-bisphosphate 3-kinase catalytic subunit gamma [K21289; EC 2.7.1.153]
- PIK3R5 (103014949): phosphoinositide-3-kinase regulatory subunit 5 [K21290]
- PIK3R6 (103015229): phosphoinositide-3-kinase regulatory subunit 6 [K21290]
